(S)-3-hydroxy-3-methylglutaryl-CoA degradation in Marinobacter orientalis

Class: Metabolic intermediate metabolism. Proteins placed by automatic annotation (unreviewed entries).

Sub-pathway: acetoacetate from (S)-3-hydroxy-3-methylglutaryl-CoA
Step 1 of 1: hydroxymethylglutaryl-CoA lyase (EC 4.1.3.4). Genes: HIU99_05910 (A0A7Y0WRQ1)
  (3S)-3-hydroxy-3-methylglutaryl-CoA = acetoacetate + acetyl-CoA [RHEA:24404]
